Organism: Mus musculus (translated from human by orthology)

Regulation collected from pathway and interaction resources:
1. Cdk1 (Cyclin-dependent kinase 1) acts on [this gene product] [HPRD, PhosphoPoint, SPIKE; PMID 10602502, 16189514]
2. Cdk2 (Cyclin-dependent kinase 2) acts on [this gene product] [HPRD, PhosphoPoint, SPIKE; PMID 10602502, 16189514]
3. Cdk4 (Cyclin-dependent kinase 4) acts on [this gene product] [HPRD, PhosphoPoint, SPIKE; PMID 10602502, 16189514]
4. Cdk6 (Cyclin-dependent kinase 6) acts on [this gene product] [HPRD, PhosphoPoint, SPIKE; PMID 10602502, 16713569]
5. Binding partners, no direction known: Btg1 [HINT, HPRD, IntAct, Lit-BM-17; PMID 11136725, 30217970, 9820826, 11429045, 21900206, 27107012]; Btg2 [HINT, HPRD, HuRI, IntAct; PMID 11136725, 11429045, 9712883, 25416956, 32296183]; Cnot1 [HINT, IntAct; PMID 21278420, 22977175, 26496610, 33961781, 34923703]; Cnot6 [HINT, HPRD, IntAct; PMID 10637334, 11747467, 33961781, 34038562]; Ikbkg [InnateDB, Lit-BM-17; PMID 20098747]; Tob1 [HINT, HPRD, IntAct, Lit-BM-17, SPIKE; PMID 10602502, 19276069, 20595394, 21336257, 33961781, 11429045, 18056425, 18377426, 31515488, 26186194]; Tob2 [HINT, HPRD, HuRI, IntAct, Lit-BM-17; PMID 10602502, 11429045, 33961781, 25416956, 32296183, 26186194]

Target: Cnot7
Identifier: Q60809
Protein name: CCR4-NOT transcription complex subunit 7